# One carbon pool by folate - Amycolatopsis nalaikhensis
KEGG pathway anw00670
Organism: Amycolatopsis nalaikhensis (Prokaryotes > Bacteria > Actinomycetota > Amycolatopsis)
The steps and any description are KEGG's general ones. This genome's genes are matched to them by orthology.
Only part of this genome's gene assignments is listed here.
Class: Metabolism > Metabolism of cofactors and vitamins

## Betaine biosynthesis, choline => betaine (module M00555, complete in this genome)
1) Choline => Betaine aldehyde. Choline + Acceptor <=> Betaine aldehyde + Reduced acceptor (R01025, EC 1.1.99.1). Catalysed by choline dehydrogenase: betA (QP939_25080).
2) Betaine aldehyde => Betaine. Betaine aldehyde + NAD+ + H2O <=> Betaine + NADH + 2 H+ (R02565, EC 1.2.1.8). Catalysed by betaine-aldehyde dehydrogenase: QP939_42620, QP939_49265. Alternatively: Betaine aldehyde + NADP+ + H2O <=> Betaine + NADPH + 2 H+ (R02566, EC 1.2.1.8). Catalysed by betaine-aldehyde dehydrogenase: QP939_42620, QP939_49265.

## Methionine degradation (module M00035, partly present)
1) L-Methionine => S-Adenosyl-L-methionine. Orthophosphate + Diphosphate + S-Adenosyl-L-methionine <=> ATP + L-Methionine + H2O (R00177, EC 2.5.1.6). Catalysed by S-adenosylmethionine synthetase: metK (QP939_48580).
2) S-Adenosyl-L-methionine => S-Adenosyl-L-homocysteine. Reaction R04858.
3) S-Adenosyl-L-homocysteine => L-Homocysteine. Reaction R00192.
4) L-Serine + L-Homocysteine => L-Cystathionine. L-Serine + L-Homocysteine <=> L-Cystathionine + H2O (R01290, EC 4.2.1.22). Catalysed by cystathionine beta-synthase: QP939_22015.

## Further reactions
- Tetrahydrofolate <=> 5,10-Methylenetetrahydrofolate. 5,10-Methylenetetrahydrofolate + Glycine + H2O <=> Tetrahydrofolate + L-Serine (R00945, EC 2.1.2.1). Catalysed by glycine hydroxymethyltransferase: glyA (QP939_01815), glyA (QP939_16990), glyA (QP939_25110).
- 5-Methyltetrahydrofolate <=> Tetrahydrofolate. 5-Methyltetrahydrofolate + L-Homocysteine <=> Tetrahydrofolate + L-Methionine (R00946, EC 2.1.1.13). Catalysed by 5-methyltetrahydrofolate--homocysteine methyltransferase: metH (QP939_38010), metH (QP939_39340).
- 5,10-Methylenetetrahydrofolate <=> Tetrahydrofolate. 5,10-Methylenetetrahydrofolate + dUMP + NADPH + H+ <=> Tetrahydrofolate + dTMP + NADP+ (R06613, EC 2.1.1.148). Catalysed by thymidylate synthase (FAD): thyX (QP939_31055).
- 5,10-Methenyltetrahydrofolate => Tetrahydrofolate. 5'-Phosphoribosylglycinamide + 5,10-Methenyltetrahydrofolate + H2O <=> 5'-Phosphoribosyl-N-formylglycinamide + Tetrahydrofolate (R04326, EC 2.1.2.2). Catalysed by phosphoribosylglycinamide formyltransferase 1: purN (QP939_08580).
- 10-Formyltetrahydrofolate => Tetrahydrofolate. 10-Formyltetrahydrofolate + H2O <=> Formate + Tetrahydrofolate (R00944, EC 3.5.1.10). Catalysed by formyltetrahydrofolate deformylase: purU (QP939_10200), purU (QP939_25135), purU (QP939_46875).
- 10-Formyltetrahydrofolate <=> Tetrahydrofolate. 10-Formyltetrahydrofolate + 5'-Phosphoribosylglycinamide <=> Tetrahydrofolate + 5'-Phosphoribosyl-N-formylglycinamide (R04325, EC 2.1.2.2). Catalysed by phosphoribosylglycinamide formyltransferase 1: purN.
- 10-Formyltetrahydrofolate <=> Tetrahydrofolate. 10-Formyltetrahydrofolate + 1-(5'-Phosphoribosyl)-5-amino-4-imidazolecarboxamide <=> Tetrahydrofolate + 1-(5'-Phosphoribosyl)-5-formamido-4-imidazolecarboxamide (R04560, EC 2.1.2.3). Catalysed by phosphoribosylaminoimidazolecarboxamide formyltransferase / IMP cyclohydrolase: purH (QP939_08575).

## Other genes on the map
- gcvP (QP939_01830): glycine cleavage system P protein (glycine dehydrogenase) [K00281; EC 1.4.4.2]
- lpdA (QP939_27415): dihydrolipoyl dehydrogenase [K00382; EC 1.8.1.4]
- lpdA (QP939_51665): dihydrolipoyl dehydrogenase [K00382; EC 1.8.1.4]
- gcvH (QP939_01820): glycine cleavage system H protein [K02437]
- gcvH (QP939_38965): glycine cleavage system H protein [K02437]

## Modules complete in this genome
- Betaine biosynthesis, choline => betaine (M00555)
